Organism: Halobaculum gomorrense. Proteins placed by automatic annotation (unreviewed entries).

Member: thymidylate synthase (EC 2.1.1.45). Genes: thyA (SAMN05443636_3227, A0A1M5V2X4)
  dUMP + (6R)-5,10-methylene-5,6,7,8-tetrahydrofolate = 7,8-dihydrofolate + dTMP [RHEA:12104]

Pathway: dTTP biosynthesis (pyrimidine metabolism) in Halobaculum gomorrense.
